Pertussis - Bordetella trematum
KEGG pathway btrm05133
Organism: Bordetella trematum (Prokaryotes > Bacteria > Betaproteobacteria > Bordetella)
Projected from a reference pathway through KEGG orthologs, so not all of it need apply to this organism.
Class: Human Diseases > Infectious disease: bacterial

Pertussis, also known as whooping cough, is an acute respiratory infectious disease caused by a bacteria called Bordetella Pertussis. The characteristic symptoms are paroxysmal cough, inspiratory wheezing and post-tussive vomiting. Following the inhalation of respiratory secretions from an infected individual, bacteria enter the upper respiratory tract and adhere to epithelial cells. Several adhesion factors have been implicated: the filamentous hemagglutinin (FHA), fimbriae, and pertactin (Prn). Pertussis toxin (Ptx) and adenylate cyclase toxin (ACT) have been identified so far as major protein toxins of B. pertussis. PTX is a hexameric AB5-type exotoxin. Catalytic A subunit catalyzes the ADP-ribosylation of the Gi subunits of the heterotrimeric G protein, then inhibits multiple downstream pathways. ACT is able to penetrate the cytoplasmic membrane of host cells and becomes activated through the cleavage and the binding of calmodulin (CaM). Activated ACT converts ATP to cyclic AMP and subverts cellular signaling pathways.

## Interactions and regulation (reference wiring, genes placed by orthology)
- Key: -> activation, -| inhibition, => induced expression, =| repressed expression, --- binding, -+- dissociation, ..> indirect effect, -/- lost interaction, ... state change.
- Magnesium sulfate is linked to bvgS_2 (relation type not given)
- bvgS_2 -> bvgA (phosphorylation)
- Nicotinate is linked to bvgS_2 (relation type not given)
- sfaA_3 group (sfaA_3, fimA_4, fimA_5, hifA_3, sfaA_1, hifA_1, fimA_1, hifA_2, elfA_1, sfaA_2, fimA_2, elfA_2, elfA_3, elfA_4, fimF, SAMEA390648701561 [fimA], SAMEA390648701563 [fimA], SAMEA390648701564 [fimA], SAMEA390648701565 [fimA], SAMEA390648701567 [fimA], SAMEA390648701769 [fimA], SAMEA390648700775 [fimA], SAMEA390648700777 [fimA], SAMEA390648700783 [fimA]) is linked to Heparin (relation type not given)
- fhaC_2 -> fhaB_5 group (fhaB_5, fhaB_2, fhaB_3, fhaB_4, hagB1, fhaB_1)
- fhaB_5 group is linked to Glycolipid (relation type not given)
- sphB1_3/sphB1_2 -> fhaB_5 group

## Genes
- sfaA_3 (SAMEA390648701560): fimbrial subunit [K07345]
- SAMEA390648701561: fimbrial subunit [K07345]
- fimA_4 (SAMEA390648701562): fimbrial subunit [K07345]
- SAMEA390648701563: fimbrial subunit [K07345]
- SAMEA390648701564: fimbrial subunit [K07345]
- SAMEA390648701565: fimbrial subunit [K07345]
- fimA_5 (SAMEA390648701566): fimbrial subunit [K07345]
- SAMEA390648701567: fimbrial subunit [K07345]
- hifA_3 (SAMEA390648701568): fimbrial subunit [K07345]
- SAMEA390648701769: fimbrial subunit [K07345]
- sfaA_1 (SAMEA390648700770): fimbrial subunit [K07345]
- hifA_1 (SAMEA390648700771): fimbrial subunit [K07345]
- fimA_1 (SAMEA390648700772): fimbrial subunit [K07345]
- hifA_2 (SAMEA390648700773): fimbrial subunit [K07345]
- elfA_1 (SAMEA390648700774): fimbrial subunit [K07345]
- SAMEA390648700775: fimbrial subunit [K07345]
- sfaA_2 (SAMEA390648700776): fimbrial subunit [K07345]
- SAMEA390648700777: fimbrial subunit [K07345]
- fimA_2 (SAMEA390648700778): fimbrial subunit [K07345]
- elfA_2 (SAMEA390648700779): fimbrial subunit [K07345]
- elfA_3 (SAMEA390648700780): fimbrial subunit [K07345]
- elfA_4 (SAMEA390648700781): fimbrial subunit [K07345]
- fimF (SAMEA390648700782): fimbrial subunit [K07345]
- SAMEA390648700783: fimbrial subunit [K07345]
- fhaA (SAMEA390648703154): outer membrane fimbrial usher protein [K07347]
- fimC2 (SAMEA390648701844): outer membrane usher protein [K07347]
- fhaE_1 (SAMEA390648703155): Fimbrial adhesin [K07347]
- fhaC_2 (SAMEA390648703157): hemolysin activator protein [K07326]
- sphB1_3 (SAMEA390648703511): autotransporter serine protease [K12688; EC 3.4.21.-]
- sphB1_2 (SAMEA390648703510): autotransporter serine protease [K12688; EC 3.4.21.-]
- fhaB_5 (SAMEA390648703152): Filamentous hemagglutinin/adhesin [K15125]
- fhaB_2 (SAMEA390648702656): filamentous hemagglutinin/adhesin [K15125]
- fhaB_3 (SAMEA390648702676): adhesin [K15125]
- fhaB_4 (SAMEA390648702677): filamentous hemagglutinin/adhesin [K15125]
- hagB1 (SAMEA390648700410): hemolysin/hemagglutin [K15125]
- fhaB_1 (SAMEA390648700421): adhesin [K15125]
- tolC_1 (SAMEA390648700821): outer membrane protein [K12340]
- ttgC_3 (SAMEA390648702007): multidrug efflux pump [K12340]
- tolC_2 (SAMEA390648702989): outer membrane protein [K12340]
- pagP (SAMEA390648700533): palmitoyl transferase [K12973; EC 2.3.1.251]
- bvgS_2 (SAMEA390648703227): virulence sensor protein [K07679; EC 2.7.13.3]
- bvgA (SAMEA390648703228): virulence factors transcription regulator [K07690]

## Compounds on the reference map, across all species
ATP; Calcium cation; Potassium cation; Nicotinate; Lipopolysaccharide; Heparin; 3',5'-Cyclic AMP; Glycolipid; Magnesium sulfate; Lipooligosaccharide

## Related pathways
- Two-component system; Bacterial secretion system
